Polypeptide chain elongation in Flavobacterium phragmitis

Class: Protein biosynthesis. Proteins placed by automatic annotation (unreviewed entries).

Other members. Genes: efp (SAMN05216297_11459, A0A1I1W3E3)
